Minicystis-rosea (paromita98/RECONSTRUCTION-OF-GENOME-SCALE-METABOLIC-MODEL): glycine betaine degradation II (mammalian)
Organism: Minicystis rosea
4 reactions and 2 genes.

1. Trimethylaminoacetate:L-homosysteine S-methyltransferase (rxn02028_c0), EC 2.1.1.5
   Homocysteine + BET => L-Methionine + Dimethylglycine  (cytosol)

2. dimethylglycine dehydrogenase (rxn12739_c0), EC 1.5.8.4
   H+ + H2O + FAD + Dimethylglycine <=> Formaldehyde + Sarcosine + FADH2  (cytosol)
   Genes: NZ_CP016211_1_10620447_10617997

3. 5,10-Methylenetetrahydrofolate:glycine hydroxymethyltransferase (rxn00692_c0), EC 2.1.2.1
   H2O + Glycine + 5-10-Methylenetetrahydrofolate <=> L-Serine + Tetrahydrofolate  (cytosol)
   Genes: NZ_CP016211_1_8272502_8273758

4. 5,10-methylenetetrahydromethanopterin:glycine hydroxymethyltransferase (rxn15964_c0), EC 2.1.2.1
   L-Serine + H4MPT => H2O + Glycine + 5,10-Methylenetetrahydromethanopterin  (cytosol)
   Genes: NZ_CP016211_1_8272502_8273758 Closed in the default model.

Genes: NZ_CP016211_1_8272502_8273758, NZ_CP016211_1_10620447_10617997